Peptidyl-diphthamide biosynthesis in Halococcus hamelinensis 100A6

Class: Protein modification. Proteins placed by automatic annotation (unreviewed entries).

Member: diphthine synthase (EC 2.1.1.98). Genes: dphB (C447_08488, M0LZG8)
  2-[(3S)-amino-3-carboxypropyl]-L-histidyl-[translation elongation factor 2] + 3 S-adenosyl-L-methionine = diphthine-[translation elongation factor 2] + 3 S-adenosyl-L-homocysteine + 3 H(+) [RHEA:36415]
Member: 2-(3-amino-3-carboxypropyl)histidine synthase (EC 2.5.1.108). Genes: C447_10185 (M0M140)
  L-histidyl-[translation elongation factor 2] + S-adenosyl-L-methionine = 2-[(3S)-amino-3-carboxypropyl]-L-histidyl-[translation elongation factor 2] + S-methyl-5'-thioadenosine + H(+) [RHEA:36783]
